One subsystem of EMBL GEMs Alteromonas stellipolaris LMG 21861, a genome-scale metabolic model of Alteromonas stellipolaris LMG 21861: 52 reactions and 34 genes.
The model file names no subsystems; reactions are grouped by the subsystem or pathway that their identifiers have in BiGG, VMH, KEGG or MetaCyc, so a group may be only a fragment of its pathway.

- ATP [cytosol] + H2O [cytosol] + KDO(2)-lipid IV(A) [periplasm] => ADP [cytosol] + H+ [cytosol] + Phosphate [cytosol] + KDO(2)-lipid IV(A) [extracellular space]. KDO(2)-lipid IV A transport via ABC system (periplasm to extracellular), encoded by lptG and lptF and lptC and lptB and lptA.
- D-Arabinose 5-phosphate + H2O + Phosphoenolpyruvate => 3-Deoxy-D-manno-octulosonate 8-phosphate + Phosphate in the cytosol. 3-deoxy -D-manno-octulosonic -acid 8-phosphate synthase (EC 2.5.1.55), encoded by kdsA.
- H2O + 3-Deoxy-D-manno-octulosonate 8-phosphate => 3-Deoxy-D-manno-2-octulosonate + Phosphate in the cytosol. 3-deoxy-manno-octulosonate-8-phosphatase (EC 3.1.3.45), encoded by WP_082604966.1.
- CTP + 3-Deoxy-D-manno-2-octulosonate => CMP-3-deoxy-D-manno-octulosonate + Diphosphate in the cytosol. 3-deoxy-manno-octulosonate cytidylyltransferase (EC 2.7.7.38), encoded by WP_057791599.1 or AVL56_RS17325.
- CMP-3-deoxy-D-manno-octulosonate + 2,3,2'3'-Tetrakis(beta-hydroxymyristoyl)-D-glucosaminyl-1,6-beta-D-glucosamine 1,4'-bisphosphate => CMP + H+ + KDO-lipid IV(A) in the cytosol. 3-deoxy-D-manno-octulosonic acid transferase (EC 2.4.99.12), encoded by WP_057794450.1.
- CMP-3-deoxy-D-manno-octulosonate + KDO-lipid IV(A) => CMP + H+ + KDO(2)-lipid IV(A) in the cytosol. 3-deoxy-D-manno-octulosonic acid transferase (EC 2.4.99.13), encoded by WP_057794450.1.
- Dodecanoyl-ACP (n-C12:0ACP) + KDO(2)-lipid IV(A) => Acyl carrier protein + KDO(2)-lipid IV(A) with laurate in the cytosol. Endotoxin Synthesis (lauroyl transferase) (EC 2.3.1.241), encoded by lpxL.
- (R)-3-Hydroxytetradecanoyl-[acyl-carrier protein] + UDP-N-acetyl-D-glucosamine <=> Acyl carrier protein + UDP-3-O-(3-hydroxytetradecanoyl)-N-acetylglucosamine in the cytosol. UDP-N-acetylglucosamine acyltransferase (EC 2.3.1.129), encoded by lpxA or (acpP and lpxA).
- H2O + UDP-3-O-(3-hydroxytetradecanoyl)-N-acetylglucosamine => Acetate + UDP-3-O-(3-hydroxytetradecanoyl)-D-glucosamine in the cytosol. UDP-3-O-acetylglucosamine deacetylase (EC 3.5.1.108), encoded by lpxC.
- (R)-3-Hydroxytetradecanoyl-[acyl-carrier protein] + UDP-3-O-(3-hydroxytetradecanoyl)-D-glucosamine => Acyl carrier protein + H+ + UDP-2,3-bis(3-hydroxytetradecanoyl)glucosamine in the cytosol. UDP-3-O-(3-hydroxymyristoyl)glucosamine acyltransferase (EC 2.3.1.191), encoded by lpxD.
- 2,3-Bis(3-hydroxytetradecanoyl)-beta-D-glucosaminyl 1-phosphate + UDP-2,3-bis(3-hydroxytetradecanoyl)glucosamine => H+ + Lipid A Disaccharide + UDP in the cytosol. Lipid A disaccaride synthase (EC 2.4.1.182), encoded by WP_057793425.1.
- ATP + Lipid A Disaccharide => ADP + H+ + 2,3,2'3'-Tetrakis(beta-hydroxymyristoyl)-D-glucosaminyl-1,6-beta-D-glucosamine 1,4'-bisphosphate in the cytosol. Tetraacyldisaccharide 4'kinase (EC 2.7.1.130), encoded by WP_057796115.1.
- H2O + UDP-2,3-bis(3-hydroxytetradecanoyl)glucosamine => 2 H+ + 2,3-Bis(3-hydroxytetradecanoyl)-beta-D-glucosaminyl 1-phosphate + UMP in the cytosol. UDP-sugar hydrolase (EC 3.6.1.54), encoded by WP_057790634.1 or WP_057791018.1.
- KDO(2)-lipid IV(A) with laurate + Myristoyl-ACP (n-C14:0ACP) => Acyl carrier protein + KDO(2)-lipid (A) in the cytosol. Endotoxin Synthesis (myristoyl transferase) (EC 2.3.1.243), no gene assigned.
- ADP-L-glycero-D-manno-heptose + KDO(2)-lipid (A) => ADP + H+ + Heptosyl-kdo2-lipidA in the cytosol. Heptosyltransferase I (LPS core synthesis) (EC 2.4), encoded by WP_057794451.1.
- ADP-L-glycero-D-manno-heptose + Heptosyl-kdo2-lipidA => ADP + H+ + Heptosyl-heptosyl-kdo2-lipidA in the cytosol. Heptosyltransferase II (LPS core synthesis) (EC 2), no gene assigned.
- Heptosyl-heptosyl-kdo2-lipidA + UDPglucose => H+ + UDP + Glucosyl-heptosyl-heptosyl-kdo2-lipidA in the cytosol. Glucosyltransferase (LPS core synthesis) (glucosyl-(1->4Hep1)-heptosyl-(1->3)-heptosyl-(1->5)-kdo2-lipidA), encoded by WP_061093629.1.
- ADP-L-glycero-D-manno-heptose + Glucosyl-heptosyl-heptosyl-kdo2-lipidA => ADP + H+ + Heptosyl-glucosyl-heptosyl-heptosyl-kdo2-lipidA in the cytosol. Heptosyltransferase (LPS core synthesis) (heptosyl-(1->3Hep2)-glucosyl-(1->4Hep1)-heptosyl-(1->3)-heptosyl-(1->5)-kdo2-lipidA), no gene assigned.
- ATP [cytosol] + H2O [cytosol] + Heptosyl-glucosyl-heptosyl-heptosyl-kdo2-lipidA [cytosol] => ADP [cytosol] + H+ [cytosol] + Phosphate [cytosol] + Heptosyl-glucosyl-heptosyl-heptosyl-kdo2-lipidA [periplasm]. Geobacter metallireucens modelified lipid A transport via ABC system (periplasm), encoded by AVL56_RS09110.
- Undecaprenyl phosphate-4-amino-4-deoxy-L-arabinose + Heptosyl-glucosyl-heptosyl-heptosyl-kdo2-lipidA => Undecaprenyl phosphate + 4-Amino-4-deoxy-L-arabinose modified core oligosaccharide lipid A (G. metallireducens, variant 1) in the periplasm. 4-amino-4-deoxy-L-arabinotransferase (LPS lipid A modification, periplasmic face of membrane)), encoded by WP_061093625.1.
- ATP [cytosol] + H2O [cytosol] + 4-Amino-4-deoxy-L-arabinose modified core oligosaccharide lipid A (G. metallireducens, variant 1) [periplasm] => ADP [cytosol] + H+ [cytosol] + Phosphate [cytosol] + 4-Amino-4-deoxy-L-arabinose modified core oligosaccharide lipid A (G. metallireducens, variant 1) [extracellular space]. G. metallireducens core lipid A transport via ABC system (periplasm to extracellular), no gene assigned.
- Undecaprenyl phosphate [periplasm] => Undecaprenyl phosphate [cytosol]. Undecaprenyl phosphate transport (cytoplasm to periplasm), no gene assigned.
- ATP + Heptosyl-heptosyl-kdo2-lipidA => ADP + H+ + Phospho-heptosyl-heptosyl-kdo2-lipidA in the cytosol. LPS heptose kinase I (LPS core synthesis), no gene assigned.
- ADP-L-glycero-D-manno-heptose + Phospho-heptosyl-heptosyl-kdo2-lipidA => ADP + H+ + Heptosyl-phospho-heptosyl-heptosyl-kdo2-lipidA in the cytosol. Heptosyltransferase III (LPS core synthesis), encoded by WP_057796484.1.
- ATP + Heptosyl-phospho-heptosyl-heptosyl-kdo2-lipidA => ADP + H+ + Phospho-heptosyl-phospho-heptosyl-heptosyl-kdo2-lipidA in the cytosol. LPS heptose kinase II (LPS core synthesis), no gene assigned.
- CMP-3-deoxy-D-manno-octulosonate + Phospho-heptosyl-phospho-heptosyl-heptosyl-kdo2-lipidA => CMP + H+ + Kdo-phospho-heptosyl-phospho-heptosyl-heptosyl-kdo2-lipidA in the cytosol. 3-deoxy-D-manno-octulosonic acid transferase III (LPS core biosynthesis), no gene assigned.
- DTDP-L-rhamnose + Kdo-phospho-heptosyl-phospho-heptosyl-heptosyl-kdo2-lipidA => DTDP + H+ + Inner core oligosaccharide lipid A (E coli) in the cytosol. Rhamnosyltransferase I (LPS core biosynthesis), no gene assigned.
- Inner core oligosaccharide lipid A (E coli) + UDPglucose => Glucosyl-inner core oligosaccharide lipid A + H+ + UDP in the cytosol. Glucosyltransferase I (LPS core synthesis), no gene assigned.
- Glucosyl-inner core oligosaccharide lipid A + UDPglucose => Galactosyl-glucosyl-inner core oligosaccharide lipid A + H+ + UDP in the cytosol. Galactosyltransferase I (LPS core synthesis), encoded by WP_057792537.1.
- Galactosyl-glucosyl-inner core oligosaccharide lipid A + UDPglucose => Glucosyl-galactosyl-glucosyl-inner core oligosaccharide lipid A + H+ + UDP in the cytosol. Glucosyltransferase II (LPS core synthesis), no gene assigned.
- Glucosyl-galactosyl-glucosyl-inner core oligosaccharide lipid A + UDPglucose => Glucosyl-glucosyl-galactosyl-glucosyl-inner core oligosaccharide lipid A + H+ + UDP in the cytosol. Glucosyltransferase III (LPS core synthesis), no gene assigned.
- ADP-L-glycero-D-manno-heptose + Glucosyl-glucosyl-galactosyl-glucosyl-inner core oligosaccharide lipid A => ADP + Core oligosaccharide lipid A + H+ in the cytosol. Heptosyltransferase IV (LPS core synthesis) (EC 2.4.1.56), no gene assigned.
- ATP [cytosol] + Core oligosaccharide lipid A [cytosol] + H2O [cytosol] => ADP [cytosol] + H+ [cytosol] + Phosphate [cytosol] + Core oligosaccharide lipid A [periplasm]. Core oligosaccharide lipid A transport via ABC system (periplasm), encoded by msbA.
- ATP [cytosol] + H2O [cytosol] + Core oligosaccharide lipid A [periplasm] => ADP [cytosol] + H+ [cytosol] + Phosphate [cytosol] + Core oligosaccharide lipid A [extracellular space]. Core oligosaccharide lipid A transport via ABC system (periplasm to extracellular), encoded by lptG and lptF and lptC and lptB and lptA.
- Core oligosaccharide lipid A + Undecaprenyl phosphate-4-amino-4-deoxy-L-arabinose => 4-Amino-4-deoxy-L-arabinose modified core oligosaccharide lipid A + Undecaprenyl phosphate in the periplasm. 4-amino-4-deoxy-L-arabinotransferase (LPS lipid A modification, periplasmic face of membrane)), encoded by WP_057790804.1.
- ATP [cytosol] + H2O [cytosol] + 4-Amino-4-deoxy-L-arabinose modified core oligosaccharide lipid A [periplasm] => ADP [cytosol] + H+ [cytosol] + Phosphate [cytosol] + 4-Amino-4-deoxy-L-arabinose modified core oligosaccharide lipid A [extracellular space]. Arabinose modified core oligosaccharide lipid A transport via ABC system (periplasm to extracellular), encoded by lptG and lptF and lptC and lptB and lptA.
- ATP [cytosol] + H2O [cytosol] + KDO(2)-lipid (A) [cytosol] => ADP [cytosol] + H+ [cytosol] + Phosphate [cytosol] + KDO(2)-lipid (A) [periplasm]. Lipid A transport via ABC system (periplasm), encoded by msbA or AVL56_RS09110.
- ATP [cytosol] + H2O [cytosol] + KDO(2)-lipid (A) [periplasm] => ADP [cytosol] + H+ [cytosol] + Phosphate [cytosol] + KDO(2)-lipid (A) [extracellular space]. Lipid A transport via ABC system (periplasm to extracellular), encoded by lptG and lptF and lptC and lptB and lptA.
- KDO(2)-lipid (A) + Phosphatidylethanolamine (dihexadec-9enoyl, n-C16:1) => 1,2-Diacyl-sn-glycerol (dihexadec-9-enoyl, n-C16:1) + Phosphoethanolamine KDO(2)-lipid (A) in the periplasm. Phosphoethanolamine transferase (c-C16:1), encoded by WP_082759596.1.
- ATP [cytosol] + H2O [cytosol] + Phosphoethanolamine KDO(2)-lipid (A) [periplasm] => ADP [cytosol] + H+ [cytosol] + Phosphate [cytosol] + Phosphoethanolamine KDO(2)-lipid (A) [extracellular space]. Phosphoethanolamine lipid A transport via ABC system (periplasm to extracellular), encoded by lptG and lptF and lptC and lptB and lptA.
- Cis-hexadec-9-enoyl-[acyl-carrier protein] (n-C16:1) + KDO(2)-lipid IV(A) => Acyl carrier protein + KDO(2)-lipid IV(A) with palmitoleoyl in the cytosol. Endotoxin Synthesis (palmitoleoyl ACP), encoded by lpxL.
- KDO(2)-lipid IV(A) with palmitoleoyl + Myristoyl-ACP (n-C14:0ACP) => Acyl carrier protein + Cold adapted KDO(2)-lipid (A) in the cytosol. Endotoxin Synthesis (myristoyl transferase), no gene assigned.
- ATP [cytosol] + H2O [cytosol] + Cold adapted KDO(2)-lipid (A) [cytosol] => ADP [cytosol] + H+ [cytosol] + Phosphate [cytosol] + Cold adapted KDO(2)-lipid (A) [periplasm]. Lipid (cold) A transport via ABC system (periplasm), encoded by msbA.
- ATP [cytosol] + H2O [cytosol] + Cold adapted KDO(2)-lipid (A) [periplasm] => ADP [cytosol] + H+ [cytosol] + Phosphate [cytosol] + Cold adapted KDO(2)-lipid (A) [extracellular space]. Cold lipid A transport via ABC system (periplasm to extracellular), encoded by lptG and lptF and lptC and lptB and lptA.
- Sedoheptulose 7-phosphate => D-Glycero-D-manno-heptose 7-phosphate in the cytosol. Sedoheptulose 7-phosphate isomerase (EC 5.3.1.28), encoded by AVL56_RS15660 or AVL56_RS11995.
- ATP + D-Glycero-D-manno-heptose 7-phosphate => ADP + D-Glycero-D-manno-heptose 1,7-bisphosphate + H+ in the cytosol. D-glycero-D-manno-heptose 7-phosphate kinase, encoded by WP_057790457.1.
- D-Glycero-D-manno-heptose 1,7-bisphosphate + H2O => D-Glycero-D-manno-heptose 1-phosphate + Phosphate in the cytosol. D-glycero-D-manno-heptose 1,7-bisphosphate phosphatase, encoded by AVL56_RS10585.
- ATP + D-Glycero-D-manno-heptose 1-phosphate + H+ => ADP-D-glycero-D-manno-heptose + Diphosphate in the cytosol. D-glycero-D-manno-hepose 1-phosphate adenyltransferase (EC 2.7.7.70), encoded by WP_057790457.1.
- ADP-D-glycero-D-manno-heptose => ADP-L-glycero-D-manno-heptose in the cytosol. ADP-D-glycero-D-manno-heptose epimerase (EC 5.1.3.20), no gene assigned.
- NAD+ + UDP-D-glucuronate => CO2 + NADH + UDP-4-keto-pyranose in the cytosol. UDP-glucuronate C-4'' decarboxylase (EC 1.1.1.305), encoded by WP_061093725.1.
- L-Glutamate + UDP-4-keto-pyranose <=> 2-Oxoglutarate + Uridine 5''-diphospho-{beta}-4-deoxy-4-amino-L-arabinose in the cytosol. UDP-4''-ketopentose:UDP-4-amino-4-deoxy-L-arabinose aminotransferase (EC 2.6.1.87), encoded by WP_057793346.1.
- Undecaprenyl phosphate-4-amino-4-deoxy-L-arabinose [cytosol] => Undecaprenyl phosphate-4-amino-4-deoxy-L-arabinose [periplasm]. Transport (cytoplasm to periplasm), no gene assigned.

Subsystem: Lipopolysaccharide Biosynthesis / Recycling